IMP biosynthesis via salvage pathway in Phaseolus vulgaris

Class: Purine metabolism. Proteins placed by automatic annotation (unreviewed entries).

Sub-pathway: IMP from AMP
Step 1 of 1: AMP deaminase (EC 3.5.4.6). Genes: PHAVU_010G078200g (V7ANC7), PHAVU_003G070600g (V7C6Q6)
  AMP + H2O + H(+) = IMP + NH4(+) [RHEA:14777]

Sub-pathway: IMP from hypoxanthine
Step 1 of 1: hypoxanthine phosphoribosyltransferase (EC 2.4.2.8). Genes: PHAVU_007G084700g (V7BDE3)
  IMP + diphosphate = hypoxanthine + 5-phospho-alpha-D-ribose 1-diphosphate [RHEA:17973]
